Amino acid metabolism > degradation > methionine
Sequoiadendron giganteum, MapMan bin assignment (PLAZA 5.0)

Identifier: 4.2.9
Parent bin: Amino acid metabolism > degradation
Child terms with annotated genes: Amino acid metabolism > degradation > methionine > methionine gamma-lyase (1)

Amino acid metabolism > degradation > methionine > methionine gamma-lyase (1):
SEGI_17386
